Organism: Utricularia gibba
Source: MapMan bin assignment (PLAZA 5.0)

Genes assigned to this bin (1):
- unitig_748.g8251

MapMan bin: Cell wall organisation > callose > regulatory beta-1,3 glucanase (BG_ppap)
Identifier: 21.7.3
Parent bin: Cell wall organisation > callose
